# OGLUM01G39690 targets (part 5 of 5)

Organism: Oryza glumaepatula
Source: PlantRegMap
Method: promoter scan with the factor's binding motif, no further support

Genes with the motif in their promoter, continued:
OGLUM10G13070, OGLUM07G18990, OGLUM03G06100, OGLUM01G02430, OGLUM05G29690, OGLUM02G36110, OGLUM10G13440, EPlOGLuG00000000288, OGLUM02G02950, OGLUM06G19630, OGLUM03G39520, OGLUM02G03920, OGLUM03G00580, OGLUM01G42410, OGLUM03G17350, OGLUM01G43070, OGLUM10G19390, OGLUM09G06040, OGLUM01G46130, OGLUM08G14830, OGLUM10G12970, OGLUM10G16300, OGLUM11G10370, OGLUM10G11860, OGLUM09G18880,
OGLUM01G29300, OGLUM02G10750, OGLUM04G23510, OGLUM01G46350, OGLUM01G37390, OGLUM03G26390, OGLUM01G18440, OGLUM12G04870, OGLUM10G19500, OGLUM02G19780, OGLUM05G02880, OGLUM07G21820, OGLUM09G10890, OGLUM04G10760, OGLUM05G09860, OGLUM12G10340, OGLUM02G07890, OGLUM01G00100, OGLUM05G03050, OGLUM08G20880, OGLUM12G08460, OGLUM11G17110, OGLUM01G42650, OGLUM10G14850, OGLUM04G04490,
OGLUM11G11180, OGLUM11G05240, OGLUM06G20390, OGLUM06G04220, OGLUM02G22430, OGLUM09G19990, OGLUM02G29890, OGLUM03G25480, OGLUM08G00400, OGLUM01G24670, OGLUM05G11390, OGLUM01G42790, OGLUM12G11830, OGLUM02G03500, OGLUM04G06700, OGLUM06G15730, OGLUM08G05470, OGLUM05G04850, OGLUM01G04920, OGLUM08G22650, OGLUM08G25000, OGLUM01G22800, OGLUM02G20090, OGLUM07G02270, OGLUM04G24710,
OGLUM01G47930, OGLUM05G05550, OGLUM09G19540, OGLUM03G28220, OGLUM01G06380, OGLUM10G13160, OGLUM09G06340, OGLUM09G09000, OGLUM08G08100, OGLUM07G24380, OGLUM02G08120, OGLUM02G01080, OGLUM10G08040, OGLUM09G05470, OGLUM02G17630, OGLUM01G33430, OGLUM04G16540, OGLUM03G25770, OGLUM05G23080, OGLUM08G02420, OGLUM02G25600, OGLUM06G18280, OGLUM09G17820, OGLUM04G09380, OGLUM08G08470,
OGLUM01G42100, OGLUM02G21190, OGLUM03G21030, OGLUM06G06380, OGLUM04G20500, OGLUM12G04350, OGLUM04G16440, OGLUM06G22600, OGLUM01G49540, OGLUM08G17190, OGLUM06G02640, OGLUM05G21940, OGLUM05G05890, OGLUM08G10610, OGLUM10G09340, OGLUM08G18080, OGLUM05G04980, EPlOGLuG00000003004, EPlOGLuG00000000851, OGLUM08G23950, OGLUM02G37320, OGLUM05G24010, OGLUM08G16970, OGLUM09G07680, OGLUM06G20150,
OGLUM02G18440, OGLUM04G15550, OGLUM06G12280, OGLUM03G32930, OGLUM11G07810, OGLUM03G05200, OGLUM07G04900, OGLUM01G03920, OGLUM01G11310, OGLUM06G13030, OGLUM03G40550, OGLUM03G33350, OGLUM12G16140, OGLUM11G14450, OGLUM11G09710, OGLUM01G49120, OGLUM03G34590, OGLUM02G30730, OGLUM06G26010, OGLUM01G07350, OGLUM06G20870, OGLUM06G10970, OGLUM05G04130, OGLUM09G12960, OGLUM05G25030,
OGLUM08G15740, OGLUM03G24420, OGLUM03G19610, OGLUM04G26520, OGLUM07G04350, EPlOGLuG00000000253, OGLUM10G18690, OGLUM02G22610, OGLUM07G24450, OGLUM07G17380, OGLUM07G00860, OGLUM05G01820, OGLUM12G20420, OGLUM10G08920, OGLUM12G06590, OGLUM02G20070, OGLUM06G21650, OGLUM08G15790, OGLUM03G32130, OGLUM08G25360, OGLUM03G27850, OGLUM12G17630, OGLUM03G00360, OGLUM10G17690, OGLUM12G19710,
EPlOGLuG00000000236, OGLUM03G00680, OGLUM06G14290, OGLUM11G03720, OGLUM06G22100, OGLUM07G03460, OGLUM03G10790, OGLUM04G12850, OGLUM06G26340, OGLUM03G28050, EPlOGLuG00000000258, OGLUM03G15150, OGLUM07G00380, OGLUM10G18780, OGLUM05G22100, OGLUM06G07290, OGLUM09G16020, OGLUM06G28680, OGLUM01G49200, OGLUM10G06820, OGLUM12G02560, OGLUM03G37250, OGLUM07G19230, OGLUM06G09040, OGLUM12G11650,
OGLUM02G14620, OGLUM05G04280, OGLUM01G10420, OGLUM04G00580, OGLUM07G02980, OGLUM01G19240, OGLUM03G14430, OGLUM05G11670, OGLUM02G24720, OGLUM02G34430, OGLUM09G06710, OGLUM03G19330, OGLUM04G12240, OGLUM01G03380, OGLUM06G09960, OGLUM06G08960, OGLUM09G11920, OGLUM10G06980, OGLUM03G10200, OGLUM02G03850, OGLUM06G24910, OGLUM02G20620, OGLUM08G05610, OGLUM03G11870, OGLUM08G15210,
OGLUM12G13420, OGLUM01G05530, OGLUM07G10370, OGLUM09G15120, OGLUM02G37120, OGLUM09G00180, OGLUM12G03860, OGLUM01G09230, OGLUM01G33580, OGLUM09G13530, OGLUM06G09270, OGLUM01G24230, OGLUM11G18950, OGLUM07G03830, OGLUM01G04650, OGLUM02G35690, OGLUM06G12610, OGLUM01G35290, OGLUM05G11120, OGLUM07G04750, OGLUM03G13970, OGLUM02G19610, OGLUM01G30020, OGLUM02G18110, OGLUM02G05930,
OGLUM05G03160, EPlOGLuG00000003320, OGLUM04G14090, OGLUM08G20490, OGLUM09G18510, OGLUM12G17690, OGLUM02G01370, OGLUM06G25200, OGLUM12G09820, OGLUM01G28980, OGLUM11G17290, OGLUM04G15800, OGLUM04G02210, OGLUM11G18310, OGLUM10G09600, OGLUM02G07010, OGLUM04G30240, OGLUM08G08850, OGLUM02G01740, OGLUM04G13820, OGLUM10G11940, OGLUM07G07930, OGLUM03G41240, OGLUM12G14360, OGLUM01G02410,
OGLUM07G24170, OGLUM02G21160, EPlOGLuG00000000248, OGLUM02G35410, OGLUM06G17300, OGLUM04G26020, OGLUM12G20410, OGLUM03G30460, OGLUM09G02640, OGLUM09G10760, OGLUM12G16370, OGLUM07G25040, OGLUM06G13530, OGLUM01G22890, OGLUM11G13230, OGLUM09G15320, OGLUM03G12620, OGLUM01G05790, OGLUM09G17850, OGLUM05G13710, OGLUM08G00700, OGLUM03G33310, OGLUM03G28250, OGLUM11G04620, OGLUM07G14060,
OGLUM01G34890, EPlOGLuG00000000252, OGLUM02G00470, OGLUM03G22990, OGLUM11G18900, OGLUM11G03570, OGLUM03G06370, OGLUM04G24620, OGLUM02G32520, OGLUM03G02770, OGLUM08G17470, OGLUM04G09890, OGLUM05G25840, OGLUM02G04460, OGLUM01G47500, OGLUM08G22030, OGLUM05G23560, OGLUM06G12450, OGLUM05G27570, OGLUM06G14180, OGLUM03G05560, OGLUM11G00800, OGLUM01G15320, OGLUM07G01320, OGLUM07G15190,
OGLUM08G07260, OGLUM02G27230, OGLUM01G26400, OGLUM08G17970, OGLUM09G16320, OGLUM04G19380, OGLUM06G22800, OGLUM10G09820, OGLUM03G30190, OGLUM05G13760, OGLUM05G19350, OGLUM05G04710, OGLUM01G05240, OGLUM07G15130, OGLUM05G07450, OGLUM06G25730, OGLUM04G11980, OGLUM04G15510, OGLUM08G21560, OGLUM06G02220, OGLUM09G17490, OGLUM01G46940, OGLUM01G39410, OGLUM08G21230, EPlOGLuG00000003323,
OGLUM02G31350, OGLUM06G22400, OGLUM02G07360, OGLUM02G17520, OGLUM11G13690, EPlOGLuG00000000241, OGLUM12G17710, OGLUM05G06550, OGLUM03G17520, OGLUM01G05800, OGLUM03G03330, OGLUM04G28290, OGLUM11G22660, OGLUM06G27450, OGLUM12G02020, OGLUM12G04850, OGLUM06G02090, OGLUM07G20660, OGLUM01G34000, OGLUM04G30770, OGLUM11G06120, OGLUM07G16080, OGLUM08G16180, OGLUM03G30500, OGLUM07G21580,
OGLUM07G07410, OGLUM12G13560, OGLUM06G20400, OGLUM05G03990, OGLUM12G12220, OGLUM04G28660, OGLUM04G18150, OGLUM05G06070, OGLUM07G19290, OGLUM03G02880, OGLUM01G40310, OGLUM03G36100, OGLUM06G29500, OGLUM01G36330, OGLUM04G28470, OGLUM11G18120, OGLUM03G30070, OGLUM10G12340, OGLUM07G22510, OGLUM10G16600, OGLUM03G06490, OGLUM03G30280, OGLUM12G08000, OGLUM05G13040, OGLUM03G24920,
OGLUM11G13320, OGLUM12G18340, OGLUM02G09130, OGLUM08G03630, OGLUM02G15160, OGLUM03G18570, OGLUM07G03960, OGLUM03G37800, OGLUM05G12210, OGLUM03G04780, OGLUM05G04840, OGLUM04G06210, OGLUM11G22160, OGLUM06G17430, OGLUM02G14300, OGLUM02G05440, OGLUM09G17750, OGLUM10G06280, OGLUM03G09340, OGLUM02G18390, OGLUM10G14890, OGLUM05G23370, OGLUM01G44290, OGLUM01G36300, OGLUM01G35190,
OGLUM08G14820, OGLUM02G34510, OGLUM08G21340, OGLUM08G00250, OGLUM08G15860, OGLUM03G23910, OGLUM01G39900, OGLUM04G14410, OGLUM04G11240, OGLUM05G06820, OGLUM06G12290, OGLUM02G27180, OGLUM11G15330, OGLUM01G14320, OGLUM09G07370, OGLUM03G36130, OGLUM03G29000, OGLUM06G09950, OGLUM10G19660, OGLUM07G18350, OGLUM02G13680, OGLUM08G17950, OGLUM02G02120, OGLUM08G09380, OGLUM12G10850,
OGLUM03G33860, OGLUM02G32560, OGLUM06G28450, OGLUM05G07200, OGLUM04G21380, OGLUM07G01210, OGLUM08G19870, OGLUM03G19420, OGLUM08G06470, OGLUM06G19350, OGLUM07G04360, OGLUM03G33850, OGLUM07G20970, OGLUM03G35390, OGLUM07G23810, OGLUM01G36630, OGLUM11G00450, OGLUM01G23070, OGLUM06G07900, OGLUM03G19880, OGLUM04G03350, OGLUM06G26890, OGLUM06G24180, OGLUM09G02990, OGLUM12G03570,
OGLUM07G24400, OGLUM07G03000, OGLUM12G03730, OGLUM08G07730, OGLUM03G33810, OGLUM01G40010, OGLUM04G01930, OGLUM12G12320, OGLUM04G12200, OGLUM01G39810, OGLUM11G04550, OGLUM09G10710, OGLUM07G05350, OGLUM03G34010, OGLUM05G20440, OGLUM01G21160, OGLUM04G29920, OGLUM01G50030, OGLUM02G06440, OGLUM02G05300, OGLUM04G11760, OGLUM12G03760, OGLUM11G11890, OGLUM10G07550, OGLUM02G24690,
OGLUM05G25210, EPlOGLuG00000000066, OGLUM01G44550, OGLUM07G19370, OGLUM05G00880, OGLUM02G14070, OGLUM02G03620, OGLUM07G01460, OGLUM08G04590, OGLUM06G03660, OGLUM01G35100, OGLUM04G15880, OGLUM04G30420, OGLUM06G17840, OGLUM12G17280, OGLUM05G25270, OGLUM03G10260, OGLUM02G07430, OGLUM04G00520, OGLUM04G08440, OGLUM04G25200, OGLUM07G02690, OGLUM04G24020, OGLUM04G18870, OGLUM08G01430,
OGLUM06G08460, OGLUM01G01950, OGLUM08G02690, OGLUM04G01370, OGLUM08G21360, OGLUM07G07080, OGLUM10G11390, OGLUM09G19170, OGLUM08G09710, OGLUM11G09960, OGLUM03G38530, OGLUM06G03150, OGLUM02G07560, OGLUM02G35830, OGLUM09G10910, OGLUM09G20920, OGLUM03G06640, OGLUM09G18950, OGLUM03G37620, OGLUM07G03470, OGLUM06G27750, OGLUM05G00400, OGLUM06G20160, OGLUM12G18170, OGLUM01G15460,
OGLUM10G04110, EPlOGLuG00000000423, OGLUM01G18650, OGLUM05G05950, OGLUM06G24880, OGLUM09G17020, OGLUM11G20470, OGLUM03G09660, OGLUM02G12590, OGLUM11G15670, OGLUM01G42120, OGLUM06G17180, OGLUM07G23820, OGLUM03G22980, OGLUM02G00840, OGLUM08G11340, OGLUM09G12730, OGLUM07G17580, OGLUM05G07280, OGLUM01G07070, OGLUM04G12170, OGLUM01G13300, OGLUM04G11200, OGLUM02G23570, OGLUM10G14790,
OGLUM10G15120, OGLUM02G20400, OGLUM04G18820, OGLUM07G07610, OGLUM05G10560, OGLUM12G05270, OGLUM05G03610, OGLUM10G16200, OGLUM01G17100, OGLUM04G27200, OGLUM05G06990, OGLUM02G29570, OGLUM11G12570, OGLUM08G01100, OGLUM02G38220, OGLUM01G06860, OGLUM06G26630, OGLUM03G17450, OGLUM06G14980, EPlOGLuG00000000613, OGLUM02G08340, OGLUM08G05280, OGLUM02G05850, OGLUM03G13280, OGLUM02G09460,
OGLUM01G04550, OGLUM02G08950, OGLUM02G18500, OGLUM11G17070, OGLUM02G12250, OGLUM06G25300, OGLUM03G00890, OGLUM01G23840, OGLUM11G05620, OGLUM06G08440, OGLUM07G12040, OGLUM11G03410, OGLUM01G39120, OGLUM10G13630, OGLUM04G23740, OGLUM05G03260, OGLUM06G19870, OGLUM07G09580, OGLUM12G02830, OGLUM05G04680, OGLUM02G35450, OGLUM04G28700, OGLUM04G12630, OGLUM11G05050, OGLUM03G21980,
OGLUM03G18270, OGLUM12G05460, OGLUM12G19750, OGLUM01G08680, OGLUM12G06680, EPlOGLuG00000000254, OGLUM01G05680, OGLUM01G17830, OGLUM02G13470, OGLUM09G06540, OGLUM02G37560, OGLUM07G14970, OGLUM04G22430, OGLUM07G19750, OGLUM01G07320, EPlOGLuG00000002570, OGLUM07G17570, OGLUM03G12480, OGLUM11G04600, OGLUM06G24670, OGLUM02G36610, OGLUM06G27640, OGLUM12G13520, OGLUM03G20520, OGLUM12G21580,
OGLUM02G19220, OGLUM06G07510, OGLUM07G11020, OGLUM06G21610, OGLUM05G24100, OGLUM05G09820, OGLUM11G21030, EPlOGLuG00000002326, OGLUM01G32880, OGLUM02G06800, OGLUM06G23190, OGLUM10G14340, OGLUM01G46640, OGLUM08G12150, OGLUM01G20810, OGLUM11G04440, OGLUM04G26220, OGLUM05G20970, OGLUM09G06470, OGLUM02G28840, OGLUM03G24580, OGLUM02G11140, OGLUM02G02510, OGLUM07G13860, OGLUM10G03510,
OGLUM01G23920, OGLUM08G08110, OGLUM05G03550, OGLUM12G16990, OGLUM11G18990, OGLUM03G29100, OGLUM08G06610, OGLUM11G19870, OGLUM03G19050, OGLUM03G13750, OGLUM02G05580, OGLUM02G09790, OGLUM10G11340, OGLUM07G05140, OGLUM02G13530, OGLUM11G16520, OGLUM03G01230, OGLUM04G21070, OGLUM05G18550, OGLUM10G12380, OGLUM10G14840, OGLUM02G36230, OGLUM08G00150, OGLUM05G16050, OGLUM09G20420,
OGLUM11G22490, OGLUM04G17680, OGLUM02G16370, OGLUM03G35960, OGLUM10G08690, OGLUM04G04710, OGLUM07G05100, OGLUM07G02370, OGLUM02G03630, OGLUM01G22120, OGLUM01G07390, OGLUM08G10940, OGLUM02G38600, OGLUM04G03810, OGLUM08G10970, OGLUM07G22920, OGLUM04G15710, OGLUM11G17740, OGLUM03G08430, OGLUM11G00010, OGLUM11G21240, OGLUM01G26270, OGLUM02G26890, OGLUM02G04910, OGLUM02G01600,
OGLUM01G14600, OGLUM07G01440, OGLUM11G16120, OGLUM03G41590, OGLUM10G19450, EPlOGLuG00000002261, OGLUM01G40290, OGLUM04G02570, OGLUM02G37710, OGLUM05G16710, OGLUM05G12750, OGLUM01G10300, OGLUM01G47440, OGLUM11G15080, OGLUM02G26430, OGLUM09G13090, OGLUM05G24140, OGLUM08G15270, OGLUM02G07880, OGLUM06G14920, OGLUM12G11250, OGLUM05G17770, OGLUM07G15960, OGLUM04G24600, OGLUM01G12280,
OGLUM02G00650, OGLUM02G36330, OGLUM07G18780, OGLUM01G00650, OGLUM10G14000, OGLUM03G32450, OGLUM07G26710, OGLUM05G23920, OGLUM08G04500, OGLUM10G03180, OGLUM08G17390, OGLUM07G10150, OGLUM09G10470, OGLUM02G02130, OGLUM03G02240, OGLUM08G13440, OGLUM11G03900, OGLUM07G16690, OGLUM04G14350, OGLUM01G36390, OGLUM02G02730, OGLUM10G07030, OGLUM04G18450, OGLUM07G10390, OGLUM07G03080,
OGLUM02G00910, OGLUM12G04260, OGLUM01G24920, OGLUM04G25110, OGLUM06G21980, OGLUM06G28920, OGLUM01G26600, EPlOGLuG00000001342, OGLUM09G20300, OGLUM05G21370, OGLUM02G31040, OGLUM07G15240, OGLUM05G23110, OGLUM09G13950, OGLUM10G14920, OGLUM09G20330, OGLUM05G11810, OGLUM01G04930, OGLUM07G14600, OGLUM12G07440, OGLUM02G26390, OGLUM05G12100, OGLUM04G25680, OGLUM06G02530, OGLUM07G17540,
OGLUM11G22680, OGLUM01G07360, OGLUM08G18630, OGLUM12G10690, OGLUM05G10050, OGLUM03G01870, OGLUM01G40790, OGLUM03G23450, OGLUM06G08730, OGLUM05G24530, OGLUM09G06060, OGLUM07G22910, OGLUM07G04880, OGLUM07G10050, OGLUM01G06610, OGLUM11G15420, OGLUM03G29130, OGLUM09G10020, EPlOGLuG00000002707, OGLUM01G13210, OGLUM04G19050, OGLUM07G13820, OGLUM05G03030, OGLUM09G06010, OGLUM02G23110,
OGLUM01G24630, OGLUM11G18960, OGLUM04G21430, OGLUM10G07810, OGLUM07G04430, OGLUM08G23750, OGLUM03G04320, OGLUM03G13860, OGLUM01G50190, OGLUM10G17040, OGLUM07G18220, OGLUM12G03430, OGLUM02G36140, OGLUM05G24660, OGLUM03G41460, OGLUM01G44720, OGLUM02G28860, OGLUM10G15200, OGLUM04G13050, OGLUM08G00880, OGLUM12G04100, OGLUM03G32960, OGLUM05G26650, OGLUM06G01650, OGLUM02G10060,
OGLUM11G17330, OGLUM12G08790, OGLUM02G26260, OGLUM01G44620, OGLUM03G33160, OGLUM07G11860, OGLUM04G07260, OGLUM01G37060, OGLUM01G03710, OGLUM11G06050, OGLUM02G10550, OGLUM07G20630, OGLUM05G17130, OGLUM08G16440, EPlOGLuG00000000642, OGLUM07G02740, OGLUM07G00620, OGLUM03G16320, OGLUM11G01940, OGLUM12G13780, OGLUM04G02340, OGLUM11G02290, OGLUM07G24510, OGLUM12G15600, OGLUM01G09060,
OGLUM07G17300, OGLUM11G09720, OGLUM03G30370, OGLUM05G21900, OGLUM10G01250, OGLUM03G09090, OGLUM08G17230, OGLUM07G23430, OGLUM02G22000, OGLUM05G08770, OGLUM01G08850, OGLUM05G17390, OGLUM03G33660, OGLUM08G08130, OGLUM11G03300, OGLUM05G08580, OGLUM11G15210, OGLUM02G19590, OGLUM02G23170, OGLUM12G01160, OGLUM07G16730, OGLUM08G22630, OGLUM06G03490, OGLUM06G01520, OGLUM06G09910,
OGLUM06G09180, EPlOGLuG00000000539, OGLUM01G49180, OGLUM06G08300, OGLUM01G25330, OGLUM12G07540, OGLUM04G03530, OGLUM07G03550, EPlOGLuG00000000562, OGLUM01G33600, OGLUM03G39680, OGLUM01G27490, OGLUM09G18610, OGLUM05G12680, OGLUM06G24830, OGLUM10G01230, OGLUM07G05220, OGLUM01G47270, OGLUM08G06150, OGLUM07G25050, OGLUM07G04150, OGLUM05G00140, OGLUM04G06630, OGLUM01G36870, OGLUM01G45620,
OGLUM01G00730, OGLUM03G08140, OGLUM10G15520, OGLUM06G07880, OGLUM09G01840, OGLUM02G32390, OGLUM01G41390, OGLUM08G07640, OGLUM01G43870, OGLUM02G38590, OGLUM05G11580, OGLUM11G16010, OGLUM03G13000, OGLUM01G21930, OGLUM11G04210, OGLUM06G09320, OGLUM03G33760, OGLUM04G05830, OGLUM09G19420, OGLUM12G14920, OGLUM12G20950, OGLUM12G05250, EPlOGLuG00000002245, EPlOGLuG00000000997, OGLUM03G40650,
OGLUM10G07300, OGLUM06G02230, OGLUM03G00110, OGLUM01G14730, OGLUM04G18320, OGLUM05G20310, OGLUM01G14530, OGLUM01G38460, OGLUM06G03790, OGLUM06G28890, OGLUM02G31710, OGLUM10G13470, OGLUM01G41560, OGLUM07G19210, OGLUM05G01230, OGLUM05G18860, OGLUM12G01470, OGLUM04G02780, OGLUM06G26590, OGLUM01G12110, OGLUM06G25980, OGLUM02G37680, OGLUM03G17650, OGLUM07G11500, OGLUM12G09270,
OGLUM04G00930, OGLUM06G19690, OGLUM02G03310, OGLUM01G46670, OGLUM01G11390, OGLUM12G19100, OGLUM06G13660, EPlOGLuG00000002370, OGLUM02G34390, OGLUM05G07740, OGLUM07G14390, OGLUM03G05060, OGLUM03G17730, OGLUM01G22190, OGLUM02G04380, OGLUM06G23050, OGLUM01G03600, OGLUM03G38320, OGLUM05G07320, OGLUM05G03230, OGLUM04G21590, OGLUM10G02620, OGLUM01G37370, OGLUM05G28980, OGLUM10G05330,
OGLUM04G00750, OGLUM11G18180, OGLUM11G15260, OGLUM02G20450, OGLUM05G06300, OGLUM02G23990, OGLUM03G26940, OGLUM08G15570, OGLUM05G06090, OGLUM01G15960, OGLUM03G39210, OGLUM11G07510, OGLUM08G04480, OGLUM06G27760, OGLUM04G04010, OGLUM03G02190, OGLUM02G10580, OGLUM09G07720, OGLUM02G18190, OGLUM06G01120, OGLUM04G18860, OGLUM01G13760, OGLUM07G21250, OGLUM12G00770, OGLUM05G06860,
OGLUM12G18420, OGLUM11G14290, OGLUM11G21590, OGLUM03G28380, OGLUM01G41820, OGLUM03G10780, OGLUM01G17240, OGLUM02G15060, OGLUM02G00190, OGLUM02G03930, OGLUM12G17750, OGLUM01G04070, OGLUM12G00850, OGLUM03G19980, OGLUM11G19620, OGLUM09G09100, OGLUM01G44310, OGLUM06G11690, EPlOGLuG00000000377, OGLUM01G15740, OGLUM08G03090, OGLUM02G25570, OGLUM03G04610, OGLUM01G09450, OGLUM08G25370,
OGLUM10G06510, OGLUM06G29230, OGLUM05G01900, OGLUM02G28450, OGLUM03G33480, OGLUM04G19090, OGLUM09G07470, OGLUM09G09990, OGLUM06G17550, OGLUM04G27620, EPlOGLuG00000000279, OGLUM07G16390, OGLUM04G29390, OGLUM09G06270, OGLUM03G10770, EPlOGLuG00000003369, OGLUM11G14570, OGLUM05G05210, OGLUM11G17450, OGLUM04G04070, OGLUM09G03790, OGLUM04G13160, OGLUM07G23110, OGLUM03G02410, OGLUM01G04910,
OGLUM10G08170, OGLUM10G08940, OGLUM10G15980, OGLUM07G03950, OGLUM04G29250, OGLUM02G12990, OGLUM01G43860, OGLUM05G19550, OGLUM07G21190, OGLUM12G21630, OGLUM06G22590, OGLUM04G02910, OGLUM09G10750, OGLUM01G19840, OGLUM02G02410, OGLUM02G03760, OGLUM01G45680, OGLUM09G18520, OGLUM09G05120, OGLUM04G06320, OGLUM01G13030, OGLUM10G13150, OGLUM12G15820, OGLUM04G13770, OGLUM04G04960,
OGLUM03G36860, OGLUM04G11270, OGLUM07G16860, OGLUM01G49600, OGLUM03G28480, OGLUM09G10520, OGLUM05G16770, OGLUM06G24570, OGLUM02G38170, OGLUM05G25850, OGLUM10G00620, OGLUM08G21770, OGLUM12G17990, OGLUM05G04070, OGLUM03G30300, OGLUM12G20250, OGLUM01G36570, OGLUM10G11330, OGLUM04G16200, OGLUM07G10550, OGLUM01G45860, OGLUM03G02850, OGLUM01G46930, OGLUM01G06190, OGLUM06G29420,
OGLUM02G31570, OGLUM02G13870, OGLUM07G22040, OGLUM03G29040, OGLUM03G38110, EPlOGLuG00000001554, OGLUM02G09040, OGLUM09G19640, OGLUM05G20590, OGLUM11G16350, OGLUM10G19440, OGLUM03G38160, OGLUM01G04860, OGLUM04G22010, OGLUM03G38840, OGLUM07G07020, OGLUM05G03630, OGLUM03G30160, OGLUM03G24150, OGLUM01G03420, OGLUM04G00450, OGLUM05G01160, OGLUM01G40940, OGLUM07G06100, OGLUM02G22800,
OGLUM05G27600, OGLUM02G11410, OGLUM01G13110, OGLUM06G11980, OGLUM12G17800, OGLUM07G21660, OGLUM08G13820, OGLUM04G04580, OGLUM04G07800, OGLUM06G26920, OGLUM01G41210, OGLUM12G14640, OGLUM05G08050, OGLUM01G09920, OGLUM03G24110, OGLUM02G32240, OGLUM10G07260, OGLUM01G09620, OGLUM05G07550, OGLUM09G08650, OGLUM12G10000, OGLUM06G04750, OGLUM08G08250, EPlOGLuG00000001181, OGLUM07G20890,
OGLUM09G17030, EPlOGLuG00000001492, OGLUM08G24150, OGLUM03G12930, OGLUM09G15640, OGLUM10G02430, OGLUM09G07790, OGLUM12G04520, OGLUM03G38420, OGLUM02G31820, OGLUM04G14560, OGLUM02G23410, OGLUM05G27350, OGLUM06G26650, OGLUM05G26220, OGLUM03G41300, OGLUM10G13790, OGLUM09G04090, OGLUM05G16780, OGLUM07G14380, EPlOGLuG00000000054, OGLUM03G32720, OGLUM02G09710, OGLUM09G18000, OGLUM06G07600,
OGLUM01G21880, OGLUM10G01970, OGLUM10G07100, OGLUM05G24940, OGLUM12G20990, OGLUM01G34360, OGLUM06G20700, OGLUM01G03680, OGLUM06G09200, OGLUM02G16780, OGLUM05G20510, OGLUM06G20670, OGLUM03G04730, OGLUM01G20330, OGLUM06G02860, OGLUM03G17870, OGLUM08G00520, OGLUM08G03910, OGLUM06G21130, OGLUM07G14980, OGLUM02G33530, OGLUM04G16170, OGLUM03G17460, OGLUM11G11630, OGLUM07G13890,
OGLUM12G11230, OGLUM06G16910, OGLUM03G36780, OGLUM03G20840, OGLUM06G28540, OGLUM02G34330, OGLUM08G01790, OGLUM09G06700, OGLUM04G22240, OGLUM04G25220, OGLUM10G19160, OGLUM10G18680, OGLUM06G23020, OGLUM04G13110, OGLUM03G15480, OGLUM12G06900, OGLUM12G16150, OGLUM03G40800, OGLUM05G11770, OGLUM03G36530, OGLUM07G23070, OGLUM12G02200, OGLUM06G07950, OGLUM07G10850, OGLUM04G25810,
OGLUM02G38790, OGLUM01G37870, OGLUM03G04250, OGLUM02G11480, OGLUM02G36900, OGLUM09G11240, OGLUM08G20330, OGLUM01G00880, OGLUM04G12620, OGLUM07G03980, OGLUM04G28710, OGLUM06G16370, OGLUM06G06320, OGLUM03G17130, OGLUM10G10030, OGLUM01G29960, OGLUM11G06510, OGLUM07G09800, OGLUM06G17040, OGLUM08G08310, OGLUM03G35850, OGLUM06G29010, OGLUM06G13930, OGLUM04G15670, OGLUM03G06780,
OGLUM07G10340, OGLUM10G04270, OGLUM04G17620, OGLUM07G21220, OGLUM03G28070, OGLUM02G04870, OGLUM07G19580, OGLUM05G03770, OGLUM05G04690, EPlOGLuG00000000718, OGLUM05G07220, OGLUM09G04340, OGLUM02G38030, OGLUM01G07340, OGLUM01G46590, OGLUM02G12940, OGLUM10G18730, OGLUM09G20730, OGLUM11G10620, OGLUM08G02160, OGLUM10G19020, OGLUM08G22790, OGLUM02G00620, OGLUM04G27170, OGLUM10G16950,
OGLUM11G13170, OGLUM05G20170, OGLUM06G08160, EPlOGLuG00000002755, OGLUM09G06910, OGLUM01G48390, OGLUM11G03730, OGLUM01G09390, OGLUM12G01930, OGLUM03G06900, OGLUM06G21790, OGLUM03G33880, OGLUM03G22520, OGLUM08G01260, OGLUM01G00370, OGLUM05G22250, EPlOGLuG00000000240, OGLUM07G18910, OGLUM10G08840, OGLUM04G26990, OGLUM06G15630, OGLUM12G06500, OGLUM02G32270, OGLUM03G38990, OGLUM10G18540,
OGLUM08G05350, OGLUM01G31240, OGLUM02G02070, OGLUM04G14640, OGLUM08G18720, OGLUM09G17080, OGLUM05G06020, OGLUM07G05110, OGLUM05G01340, OGLUM02G21340, OGLUM01G49950, OGLUM11G20500, OGLUM02G37670, OGLUM05G05650, OGLUM10G19340, OGLUM01G27830, OGLUM11G17940, OGLUM05G14150, OGLUM08G21010, OGLUM07G17830, OGLUM04G20040, OGLUM11G05540, OGLUM03G20150, OGLUM09G11800, OGLUM01G38490,
OGLUM08G17500, OGLUM01G28290, OGLUM05G03520, OGLUM04G10320, OGLUM02G24640, OGLUM04G09500, OGLUM06G23940, OGLUM01G06440, OGLUM04G19330, OGLUM04G24740, OGLUM04G20940, OGLUM03G12310, OGLUM01G14460, OGLUM03G16640, OGLUM05G27110, OGLUM08G08660, OGLUM02G29510, EPlOGLuG00000000553, OGLUM07G01780, OGLUM01G10160, OGLUM11G15290, OGLUM12G10270, OGLUM03G01130, OGLUM04G24760, OGLUM02G07850,
OGLUM07G07000, OGLUM09G08430, OGLUM12G07900, OGLUM05G24770, OGLUM05G15000, OGLUM03G27400, OGLUM05G09070, OGLUM11G14900, OGLUM06G12780, OGLUM09G12640, OGLUM02G32540, OGLUM06G06570, OGLUM02G12040, OGLUM03G25640, OGLUM04G19470, OGLUM07G02340, OGLUM06G18510, OGLUM08G01840, EPlOGLuG00000002914, OGLUM01G10390, OGLUM08G13560, OGLUM11G18280, OGLUM04G18250, OGLUM01G43580, OGLUM10G17530,
OGLUM06G28810, OGLUM02G05110, OGLUM08G23390, OGLUM01G22570, OGLUM02G28570, OGLUM11G05440, EPlOGLuG00000000459, OGLUM08G17630, OGLUM07G16970, OGLUM06G10010, OGLUM02G06270, OGLUM12G20670, OGLUM09G11680, OGLUM07G08920, OGLUM09G03520, OGLUM02G27380, OGLUM01G22700, OGLUM01G16900, OGLUM12G07970, OGLUM03G23260, OGLUM10G07590, OGLUM08G10830, OGLUM11G16770, OGLUM02G06510, OGLUM01G27050,
OGLUM10G04130, OGLUM10G16460, EPlOGLuG00000000060, OGLUM07G05190, OGLUM05G00220, OGLUM12G09370, OGLUM06G16990, OGLUM02G16970, OGLUM06G20990, OGLUM06G06710, OGLUM10G00960, OGLUM02G19470, OGLUM01G21190, OGLUM02G27970, OGLUM08G22860, OGLUM10G08730, OGLUM12G16890, OGLUM03G05700, OGLUM02G24130, OGLUM02G30720, OGLUM08G05660, OGLUM07G13680, OGLUM02G39290, OGLUM09G06590, OGLUM02G28830,
OGLUM05G05700, OGLUM06G05690, OGLUM03G10900, OGLUM10G07610, OGLUM08G07830, OGLUM06G08900, OGLUM06G06750, OGLUM01G34390, OGLUM06G27200, OGLUM01G30820, OGLUM04G25790, OGLUM07G04510, OGLUM05G29620, OGLUM03G08030, OGLUM06G24060, OGLUM05G10390, OGLUM07G17980, OGLUM10G10330, OGLUM06G13420, OGLUM02G02000, OGLUM02G35970, OGLUM03G37660, OGLUM02G15600, OGLUM01G04370, OGLUM06G12930,
OGLUM01G13540, OGLUM02G15490, OGLUM04G16550, OGLUM05G02320, OGLUM03G38350, OGLUM05G25280, OGLUM07G16330, OGLUM01G07370, OGLUM02G01980, OGLUM11G04050, EPlOGLuG00000001221, OGLUM02G04440, OGLUM05G08490, OGLUM03G10850, OGLUM01G18740, OGLUM04G08380, OGLUM08G13000, OGLUM01G29750, OGLUM01G27150, OGLUM10G10710, OGLUM02G12360, OGLUM02G30930, OGLUM02G23390, OGLUM03G20010, OGLUM01G28470,
OGLUM02G38490, OGLUM06G26090, OGLUM01G49730, OGLUM11G11750, OGLUM07G15700, OGLUM08G00820, OGLUM11G05900, OGLUM07G16510, OGLUM05G26640, OGLUM12G00240, OGLUM06G19440, OGLUM12G07450, OGLUM01G23200, OGLUM07G06670, OGLUM02G07080, OGLUM05G19320, OGLUM11G07590, OGLUM08G07760, OGLUM05G26320, OGLUM10G18460, OGLUM03G28330, OGLUM07G07800, OGLUM06G25770, OGLUM05G24300, OGLUM01G48270,
EPlOGLuG00000001142, OGLUM11G16840, OGLUM06G07850, OGLUM06G17590, OGLUM02G09050, OGLUM10G15230, OGLUM04G10610, OGLUM11G12110, OGLUM05G28040, OGLUM03G39530, OGLUM06G20230, OGLUM07G15780, OGLUM06G13600, OGLUM01G20340, OGLUM07G26440, OGLUM08G05890, OGLUM11G13120, OGLUM03G15810, OGLUM12G15700, OGLUM01G18120, OGLUM02G12450, OGLUM10G05180, OGLUM04G20370, OGLUM02G25820, OGLUM03G25270,
OGLUM10G08540, OGLUM01G10120, OGLUM01G04190, OGLUM11G14360, OGLUM01G12150, OGLUM01G41330, OGLUM10G08420, OGLUM08G09580, OGLUM04G10540, OGLUM11G14480, OGLUM05G17800, OGLUM01G24180, OGLUM05G16560, OGLUM11G15400, OGLUM06G15560, OGLUM12G15130, OGLUM07G05420, OGLUM01G04710, OGLUM09G15560, OGLUM05G05150, OGLUM06G10460, OGLUM01G03480, OGLUM01G06120, OGLUM06G26810, OGLUM02G03070,
OGLUM09G18970, OGLUM11G15480, OGLUM07G22120, OGLUM03G17740, OGLUM07G05810, OGLUM06G03100, OGLUM03G18380, OGLUM03G11360, OGLUM09G08940, OGLUM05G23600, OGLUM05G06360, OGLUM12G15530, OGLUM04G06790, OGLUM09G16150, OGLUM09G16120, OGLUM08G21530, OGLUM09G20060, OGLUM01G03700, OGLUM03G20590, OGLUM04G09390, OGLUM11G08210, OGLUM09G21060, OGLUM01G11290, OGLUM07G02550, OGLUM12G10350,
OGLUM03G28900, OGLUM10G09620, OGLUM08G00790, OGLUM03G40040, OGLUM05G03710, OGLUM04G23730, OGLUM02G20550, OGLUM12G09140, OGLUM06G24590, OGLUM02G39520, OGLUM02G36500, OGLUM04G24400, OGLUM03G37940, OGLUM07G05430, OGLUM04G16360, OGLUM02G02030, OGLUM03G13940, OGLUM07G25350, OGLUM04G20720, OGLUM03G09850, OGLUM06G23820, OGLUM01G29160, OGLUM11G08340, OGLUM04G27470, OGLUM01G29370,
OGLUM05G15830, OGLUM03G02440, OGLUM02G37590, OGLUM07G02030, OGLUM05G14140, OGLUM08G15390, OGLUM01G43140, OGLUM08G20990, OGLUM03G16620, OGLUM01G09560, OGLUM11G16570, OGLUM07G12530, OGLUM02G32130, OGLUM07G25080, OGLUM12G18390, OGLUM01G37350, OGLUM03G39490, OGLUM01G08490, OGLUM03G17540, OGLUM11G04580, OGLUM03G14450, OGLUM03G03470, OGLUM08G20580, OGLUM03G32570, OGLUM05G29070,
OGLUM04G24160, OGLUM01G50170, OGLUM03G19840, OGLUM03G21670, OGLUM01G11860, OGLUM02G09160, EPlOGLuG00000000733, OGLUM11G15390, OGLUM08G17290, OGLUM01G36680, OGLUM04G29660, OGLUM07G09820, OGLUM03G07500, OGLUM05G21970, OGLUM01G45470, OGLUM08G18940, OGLUM08G22380, OGLUM03G07050, OGLUM01G10880, OGLUM09G20260, OGLUM08G07500, OGLUM02G17340, OGLUM11G02910, OGLUM03G08530, OGLUM07G20230,
OGLUM09G06800, OGLUM11G02190, OGLUM04G11520, OGLUM05G19330, OGLUM01G40760, OGLUM08G22080, OGLUM02G39630, OGLUM07G07770, OGLUM06G08210, OGLUM01G32490, OGLUM06G08490, OGLUM01G04620, OGLUM05G13300, OGLUM08G23680, OGLUM07G09170, OGLUM03G02990, OGLUM09G19020, OGLUM11G18420, OGLUM10G19230, OGLUM11G13420, OGLUM02G05480, OGLUM03G00600, OGLUM07G20180, OGLUM12G19570, OGLUM05G01110,
OGLUM08G16520, OGLUM06G11790, OGLUM09G03750, OGLUM02G03110, OGLUM08G13010, OGLUM07G17890, OGLUM11G09860, OGLUM11G04870, OGLUM10G02260, OGLUM01G41190, OGLUM07G16930, OGLUM04G19270, OGLUM03G09550, OGLUM01G04080, OGLUM03G14200, OGLUM01G14230, OGLUM01G25730, OGLUM04G28180, OGLUM05G17810, OGLUM05G16960, OGLUM11G00330, OGLUM12G20520, OGLUM06G27740, OGLUM04G20490, OGLUM07G23540,
OGLUM07G12380, OGLUM11G06440, OGLUM01G44640, OGLUM07G02170, OGLUM01G27070, OGLUM02G30600, OGLUM05G01610, OGLUM09G14750, OGLUM01G06830, OGLUM12G05280, OGLUM05G19340, OGLUM02G26960, OGLUM11G16330, OGLUM11G03220, OGLUM07G16890, OGLUM03G26170, OGLUM04G24060, OGLUM03G10010, OGLUM09G08590
